Organism: Mycolicibacterium llatzerense. Proteins placed by automatic annotation (unreviewed entries).

Sub-pathway: L-valine from pyruvate
Step 1 of 4: acetolactate synthase (EC 2.2.1.6). Genes: TL10_24745 (A0A0D1IYH2), TL10_17425 (A0A0D1J2B4), TL10_17430 (A0A0D1JSZ1), TL10_03225 (A0A0D1LCC1), TL10_18435 (A0A0D1LHJ3)
  2 pyruvate + H(+) = (2S)-2-acetolactate + CO2 [RHEA:25249]
Step 2 of 4: ketol-acid reductoisomerase (NADP(+)) (EC 1.1.1.86); ketol-acid reductoisomerase [NAD(P)(+)] (EC 1.1.1.383). Genes: ilvC (TL10_17420, A0A0D1LBU8)
  (2R)-2,3-dihydroxy-3-methylbutanoate + NADP(+) = (2S)-2-acetolactate + NADPH + H(+) [RHEA:22068]
  (2R,3R)-2,3-dihydroxy-3-methylpentanoate + NADP(+) = (S)-2-ethyl-2-hydroxy-3-oxobutanoate + NADPH + H(+) [RHEA:13493]
Step 3 of 4: dihydroxy-acid dehydratase (EC 4.2.1.9). Genes: ilvD (TL10_10475, A0A0D1JWJ7)
  (2R)-2,3-dihydroxy-3-methylbutanoate = 3-methyl-2-oxobutanoate + H2O [RHEA:24809]
  (2R,3R)-2,3-dihydroxy-3-methylpentanoate = (S)-3-methyl-2-oxopentanoate + H2O [RHEA:27694]
Step 4 of 4: branched-chain-amino-acid transaminase (EC 2.6.1.42). Genes: TL10_28285 (A0A0D1L5U4)
  L-leucine + 2-oxoglutarate = 4-methyl-2-oxopentanoate + L-glutamate [RHEA:18321]
  L-valine + 2-oxoglutarate = 3-methyl-2-oxobutanoate + L-glutamate [RHEA:24813]
  L-isoleucine + 2-oxoglutarate = (S)-3-methyl-2-oxopentanoate + L-glutamate [RHEA:24801]

Pathway: L-valine biosynthesis (amino-acid biosynthesis) in Mycolicibacterium llatzerense.
